One subsystem of Corynebacterium-Pseudopelargi (paromita98/RECONSTRUCTION-OF-GENOME-SCALE-METABOLIC-MODEL), a genome-scale metabolic model of Corynebacterium pseudopelargi: 36 reactions and 5 genes.

1. Propanoyl-CoA:carbon-dioxide ligase (ADP-forming), EC 6.4.1.3
   ATP + H2CO3 + Propionyl-CoA -> Phosphate + H+ + ADP + D-methylmalonyl-CoA  (cytosol)
   Genes: NZ_CP033898_1_1764916_1763381 or NZ_CP033898_1_1833283_1834869 or NZ_CP033898_1_1838811_1840445 or NZ_CP033898_1_191965_193509
   KEGG R01859; MetaNetX MNXR103100

2. Trehalose-6-phosphate phosphohydrolase, EC 3.1.3.12
   H2O + Trehalose 6-phosphate -> Phosphate + TRHL  (cytosol)
   KEGG R02778, R06228; MetaNetX MNXR104926

3. Butyryl-[acyl-carrier protein]:malonyl-CoA C-acyltransferase(decarboxylating, oxoacyl- and enoyl-reducing), EC 2.3.1.85, 2.3.1.86
   H+ + NADH + But-2-enoyl-[acyl-carrier protein] -> NAD + Butyryl-ACP  (cytosol)
   Genes: NZ_CP033898_1_502691_511651
   KEGG R04429; MetaNetX MNXR108883

4. butyryl-[acyl-carrier protein]:malonyl-[acyl-carrier-protein] C-acyltransferase (decarboxylating), EC 2.3.1.85, 2.3.1.86
   H+ + Butyryl-ACP + Malonyl-acyl-carrierprotein- -> CO2 + 3-Oxohexanoyl-[acp] + ACP  (cytosol)
   Genes: NZ_CP033898_1_502691_511651
   KEGG R04952; MetaNetX MNXR109245

5. (3R)-3-Hydroxyhexanoyl-[acyl-carrier-protein]:NADP+ oxidoreductase, EC 2.3.1.85, 2.3.1.86
   NADP + D-3-Hydroxyhexanoyl-[acp] <-> H+ + NADPH + 3-Oxohexanoyl-[acp]  (cytosol)
   Genes: NZ_CP033898_1_502691_511651
   KEGG R04953; MetaNetX MNXR94952

6. acetyl-CoA:[acyl-carrier-protein] S-acetyltransferase, EC 2.3.1.38
   Acetyl-CoA + ACP <-> CoA + Acetyl-ACP  (cytosol)
   Genes: NZ_CP033898_1_502691_511651
   KEGG R01624; MetaNetX MNXR95376

7. Acyl-[acyl-carrier-protein]:malonyl-[acyl-carrier-protein] C-acyltransferase (decarboxylating), EC 2.3.1.85, 2.3.1.86
   H+ + Malonyl-acyl-carrierprotein- + Acetyl-ACP -> CO2 + Acetoacetyl-ACP + ACP  (cytosol)
   Genes: NZ_CP033898_1_502691_511651
   KEGG R04355; MetaNetX MNXR100912

8. (3R)-3-Hydroxybutanoyl-[acyl-carrier protein]:NADP+ oxidoreductase, EC 2.3.1.85, 2.3.1.86
   NADP + (R)-3-Hydroxybutanoyl-[acyl-carrier protein] <-> H+ + NADPH + Acetoacetyl-ACP  (cytosol)
   Genes: NZ_CP033898_1_502691_511651
   KEGG R04533; MetaNetX MNXR94951

9. Malonyl-CoA:[acyl-carrier-protein] S-malonyltransferase, EC 2.3.1.85, 2.3.1.86
   Malonyl-CoA + ACP -> CoA + Malonyl-acyl-carrierprotein-  (cytosol)
   Genes: NZ_CP033898_1_502691_511651
   KEGG R01626; MetaNetX MNXR101421

10. Octanoyl-[acyl-carrier protein]:malonyl-[acyl-carrier-protein] C-acyltransferase (decarboxylating), EC 2.3.1.85, 2.3.1.86
   H+ + Octanoyl-ACP + Malonyl-acyl-carrierprotein- -> CO2 + 3-oxodecanoyl-acp + ACP  (cytosol)
   Genes: NZ_CP033898_1_502691_511651
   KEGG R04960; MetaNetX MNXR109251

11. (3R)-3-Hydroxydecanoyl-[acyl-carrier-protein]:NADP+ oxidoreductase, EC 2.3.1.85, 2.3.1.86
   H+ + NADPH + 3-oxodecanoyl-acp -> NADP + (R)-3-Hydroxydecanoyl-[acyl-carrier protein]  (cytosol)
   Genes: NZ_CP033898_1_502691_511651
   KEGG R04534; MetaNetX MNXR94941

12. (3R)-3-Hydroxybutanoyl-[acyl-carrier-protein] hydro-lyase, EC 2.3.1.85, 2.3.1.86
   (R)-3-Hydroxydecanoyl-[acyl-carrier protein] <-> H2O + (2E)-Decenoyl-[acp]  (cytosol)
   Genes: NZ_CP033898_1_502691_511651
   KEGG R04535; MetaNetX MNXR94876

13. Decanoyl-[acyl-carrier protein]:malonyl-CoA C-acyltransferase(decarboxylating, oxoacyl- and enoyl-reducing), EC 2.3.1.85, 2.3.1.86
   H+ + NADH + (2E)-Decenoyl-[acp] -> NAD + Decanoyl-ACP  (cytosol)
   Genes: NZ_CP033898_1_502691_511651
   KEGG R04961; MetaNetX MNXR109252

14. Decanoyl-[acyl-carrier protein]:malonyl-[acyl-carrier-protein] C-acyltransferase (decarboxylating), EC 2.3.1.85, 2.3.1.86
   H+ + Decanoyl-ACP + Malonyl-acyl-carrierprotein- -> CO2 + 3-oxododecanoyl-acp + ACP  (cytosol)
   Genes: NZ_CP033898_1_502691_511651
   KEGG R04963; MetaNetX MNXR109254

15. (3R)-3-Hydroxydodecanoyl-[acyl-carrier-protein]:NADP+ oxidoreductase, EC 2.3.1.85, 2.3.1.86
   NADP + D-3-Hydroxydodecanoyl-[acp] <-> H+ + NADPH + 3-oxododecanoyl-acp  (cytosol)
   Genes: NZ_CP033898_1_502691_511651
   KEGG R04964; MetaNetX MNXR94942

16. Tetradecanoyl-[acyl-carrier protein]:malonyl-[acyl-carrier-protein] C-acyltransferase (decarboxylating), EC 2.3.1.85, 2.3.1.86
   H+ + Myristoyl-ACP + Malonyl-acyl-carrierprotein- -> CO2 + 3-oxohexadecanoyl-acp + ACP  (cytosol)
   Genes: NZ_CP033898_1_502691_511651
   KEGG R04968; MetaNetX MNXR109257

17. (3R)-3-Hydroxypalmitoyl-[acyl-carrier-protein]:NADP+ oxidoreductase, EC 2.3.1.85, 2.3.1.86
   NADP + R-3-hydroxypalmitoyl-acyl-carrierprotein- <-> H+ + NADPH + 3-oxohexadecanoyl-acp  (cytosol)
   Genes: NZ_CP033898_1_502691_511651
   KEGG R04543; MetaNetX MNXR94946

18. dodecanoyl-[acyl-carrier-protein]:malonyl-[acyl-carrier-protein] C-acyltransferase (decarboxylating), EC 2.3.1.85, 2.3.1.86
   H+ + Dodecanoyl-ACP + Malonyl-acyl-carrierprotein- -> CO2 + 3-oxotetradecanoyl-acp + ACP  (cytosol)
   Genes: NZ_CP033898_1_502691_511651
   KEGG R04726; MetaNetX MNXR109082

19. (3R)-3-Hydroxytetradecanoyl-[acyl-carrier-protein]:NADP+ oxidoreductase, EC 2.3.1.85, 2.3.1.86
   NADP + HMA <-> H+ + NADPH + 3-oxotetradecanoyl-acp  (cytosol)
   Genes: NZ_CP033898_1_502691_511651
   KEGG R04566; MetaNetX MNXR94944

20. hexanoyl-[acyl-carrier protein]:malonyl-[acyl-carrier-protein] C-acyltransferase (decarboxylating), EC 2.3.1.85, 2.3.1.86
   H+ + Hexanoyl-ACP + Malonyl-acyl-carrierprotein- -> CO2 + 3-oxooctanoyl-acp + ACP  (cytosol)
   Genes: NZ_CP033898_1_502691_511651
   KEGG R04957; MetaNetX MNXR109248

21. (3R)-3-Hydroxyoctanoyl-[acyl-carrier-protein]:NADP+ oxidoreductase, EC 2.3.1.85, 2.3.1.86
   NADP + (R)-3-Hydroxyoctanoyl-[acyl-carrier protein] <-> H+ + NADPH + 3-oxooctanoyl-acp  (cytosol)
   Genes: NZ_CP033898_1_502691_511651
   KEGG R04536; MetaNetX MNXR94953

22. Dodecanoyl-[acyl-carrier protein]:malonyl-CoA C-acyltransferase(decarboxylating, oxoacyl- and enoyl-reducing), EC 2.3.1.85, 2.3.1.86
   H+ + NADH + (2E)-Dodecenoyl-[acp] -> NAD + Dodecanoyl-ACP  (cytosol)
   Genes: NZ_CP033898_1_502691_511651
   KEGG R04724; MetaNetX MNXR109080

23. (3R)-3-Hydroxybutanoyl-[acyl-carrier-protein] hydro-lyase, EC 2.3.1.85, 2.3.1.86
   D-3-Hydroxyhexanoyl-[acp] <-> H2O + (2E)-Hexenoyl-[acp]  (cytosol)
   Genes: NZ_CP033898_1_502691_511651
   KEGG R04954; MetaNetX MNXR94887

24. Hexanoyl-[acyl-carrier protein]:malonyl-CoA C-acyltransferase(decarboxylating, oxoacyl- and enoyl-reducing), EC 2.3.1.85, 2.3.1.86
   H+ + NADH + (2E)-Hexenoyl-[acp] -> NAD + Hexanoyl-ACP  (cytosol)
   Genes: NZ_CP033898_1_502691_511651
   KEGG R04955; MetaNetX MNXR109246

25. (3R)-3-Hydroxypalmitoyl-[acyl-carrier-protein] hydro-lyase, EC 2.3.1.85, 2.3.1.86
   R-3-hydroxypalmitoyl-acyl-carrierprotein- <-> H2O + (2E)-Hexadecenoyl-[acp]  (cytosol)
   Genes: NZ_CP033898_1_502691_511651
   KEGG R04544; MetaNetX MNXR94881

26. Hexadecanoyl-[acyl-carrier protein]:malonyl-CoA C-acyltransferase(decarboxylating, oxoacyl- and enoyl-reducing), EC 2.3.1.85, 2.3.1.86
   H+ + NADH + (2E)-Hexadecenoyl-[acp] -> NAD + hexadecanoyl-acp  (cytosol)
   Genes: NZ_CP033898_1_502691_511651
   KEGG R04969; MetaNetX MNXR109258

27. (3R)-3-Hydroxybutanoyl-[acyl-carrier-protein] hydro-lyase, EC 2.3.1.85, 2.3.1.86
   (R)-3-Hydroxyoctanoyl-[acyl-carrier protein] -> H2O + (2E)-Octenoyl-[acp]  (cytosol)
   Genes: NZ_CP033898_1_502691_511651
   KEGG R04537; MetaNetX MNXR94888

28. Octanoyl-[acyl-carrier protein]:malonyl-CoA C-acyltransferase(decarboxylating, oxoacyl- and enoyl-reducing), EC 2.3.1.85, 2.3.1.86
   H+ + NADH + (2E)-Octenoyl-[acp] -> NAD + Octanoyl-ACP  (cytosol)
   Genes: NZ_CP033898_1_502691_511651
   KEGG R04958; MetaNetX MNXR109249

29. (3R)-3-Hydroxypalmitoyl-[acyl-carrier-protein] hydro-lyase, EC 2.3.1.85, 2.3.1.86
   HMA <-> H2O + (2E)-Tetradecenoyl-[acp]  (cytosol)
   Genes: NZ_CP033898_1_502691_511651
   KEGG R04568; MetaNetX MNXR94879

30. Tetradecanoyl-[acyl-carrier protein]:malonyl-CoA C-acyltransferase(decarboxylating, oxoacyl- and enoyl-reducing), EC 2.3.1.85, 2.3.1.86
   H+ + NADH + (2E)-Tetradecenoyl-[acp] -> NAD + Myristoyl-ACP  (cytosol)
   Genes: NZ_CP033898_1_502691_511651
   KEGG R04966; MetaNetX MNXR109255

31. butanoyl-CoA:carbon-dioxide ligase (ADP-forming), EC 6.4.1.3
   4 H+ + ATP + H2CO3 + Butyryl-CoA -> Phosphate + ADP + Ethylmalonyl-CoA  (cytosol)
   Genes: NZ_CP033898_1_1764916_1763381 or NZ_CP033898_1_1833283_1834869 or NZ_CP033898_1_1838811_1840445 or NZ_CP033898_1_191965_193509
   KEGG R08924; MetaNetX MNXR112415

32. 6-O-mycolyl-trehalose-6-phosphatase, EC 3.1.3.12
   H2O + 6-O-mycolyl-trehalose-6-phosphate-c0 -> Phosphate + alpha,alpha'-Trehalose 6-mycolate  (cytosol)

33. 6-O-cis-methoxy-mycolyl-trehalose-6-phosphatase, EC 3.1.3.12
   H2O + 6-O-cis-methoxy-mycolyl-trehalose 6-phosphate -> Phosphate + trehalose-cis-methoxy-mono-mycolate  (cytosol)

34. 6-O-trans-methoxy-mycolyl-trehalose-6-phosphatase, EC 3.1.3.12
   H2O + 6-O-trans-methoxy-mycolyl-trehalose 6-phosphate -> Phosphate + trehalose-trans-methoxy-mono-mycolate  (cytosol)

35. 6-O-cis-keto-mycolyl-trehalose-6-phosphatase, EC 3.1.3.12
   H2O + 6-O-cis-keto-mycolyl-trehalose 6-phosphate -> Phosphate + trehalose-cis-keto-mono-mycolate  (cytosol)

36. 6-O-trans-keto-mycolyl-trehalose-6-phosphatase, EC 3.1.3.12
   H2O + 6-O-trans-keto-mycolyl-trehalose 6-phosphate -> Phosphate + trehalose-trans-keto-mono-mycolate  (cytosol)

Subsystem: mycolate biosynthesis